MapMan bin: Enzyme classification > EC_2 transferases > EC_2.4 glycosyltransferase
Species: Gossypium hirsutum
Database: MapMan bin assignment (PLAZA 5.0)
Identifier: 50.2.4
Parent bin: Enzyme classification > EC_2 transferases

Genes assigned to this bin (374):
Gohir.D01G129400, Gohir.D10G035200, Gohir.D06G209000, Gohir.A10G226800, Gohir.D10G239100, Gohir.D08G033500, Gohir.D02G206872, Gohir.A10G034500, Gohir.A05G067600, Gohir.D13G028000, Gohir.D11G342300, Gohir.D10G239200, Gohir.A13G224832, Gohir.A12G049600, Gohir.A02G059300, Gohir.D06G208900, Gohir.A12G204200, Gohir.A02G140500, Gohir.A05G031500, Gohir.A12G107700, Gohir.A11G031600, Gohir.D11G052800, Gohir.A04G120000, Gohir.D03G038300, Gohir.A01G060600,
Gohir.D12G255375, Gohir.A08G022400, Gohir.D05G006300, Gohir.D12G208100, Gohir.D04G107801, Gohir.A02G152900, Gohir.A06G145900, Gohir.A13G018032, Gohir.D08G166000, Gohir.A12G015500, Gohir.D02G020600, Gohir.D13G041300, Gohir.D12G078000, Gohir.A09G144300, Gohir.D02G020400, Gohir.D02G020780, Gohir.D06G151900, Gohir.A12G181500, Gohir.D12G066300, Gohir.A05G307800, Gohir.D09G204800, Gohir.D13G229800, Gohir.A10G226500, Gohir.A05G047450, Gohir.A05G303100,
Gohir.D07G066900, Gohir.A07G220100, Gohir.D09G204750, Gohir.A13G234600, Gohir.A13G234500, Gohir.D12G048100, Gohir.D03G038500, Gohir.A11G130600, Gohir.A10G122800, Gohir.A01G139300, Gohir.D03G046800, Gohir.D10G239300, Gohir.A05G005600, Gohir.A08G078250, Gohir.D06G197551, Gohir.D10G239900, Gohir.D02G020200, Gohir.A11G220000, Gohir.D12G184350, Gohir.A07G101600, Gohir.D02G020700, Gohir.D07G191500, Gohir.D03G150600, Gohir.D13G229750, Gohir.A01G180700,
Gohir.D03G038400, Gohir.A05G225300, Gohir.A08G087400, Gohir.A02G135900, Gohir.D02G186000, Gohir.D13G053700, Gohir.D12G184400, Gohir.D06G130500, Gohir.A04G015600, Gohir.D08G212642, Gohir.D01G119400, Gohir.A10G226900, Gohir.A02G148400, Gohir.A10G014900, Gohir.A01G142101, Gohir.A10G227100, Gohir.D04G065800, Gohir.D03G050800, Gohir.D07G201900, Gohir.A10G023700, Gohir.A12G205800, Gohir.A12G170000, Gohir.D10G181400, Gohir.D09G160000, Gohir.D08G032800,
Gohir.A10G174900, Gohir.D07G226900, Gohir.A11G210900, Gohir.D10G240000, Gohir.D11G030300, Gohir.A05G151700, Gohir.A03G050650, Gohir.A01G078300, Gohir.A08G153500, Gohir.D01G130100, Gohir.A09G144200, Gohir.A04G004400, Gohir.D13G160800, Gohir.D11G076600, Gohir.A11G049200, Gohir.D06G206800, Gohir.A13G029900, Gohir.D05G033700, Gohir.A03G031000, Gohir.D03G142200, Gohir.D08G044450, Gohir.A02G142001, Gohir.D10G119400, Gohir.A06G125400, Gohir.D05G154100,
Gohir.A12G111300, Gohir.D09G163850, Gohir.D05G370700, Gohir.D11G076700, Gohir.D06G209250, Gohir.D13G240100, Gohir.D07G165900, Gohir.A02G059302, Gohir.D05G228000, Gohir.D09G009100, Gohir.D09G140000, Gohir.D01G065300, Gohir.A04G089300, Gohir.A04G069300, Gohir.A06G189200, Gohir.A02G059301, Gohir.A10G146700, Gohir.D12G066000, Gohir.D08G087300, Gohir.D07G191400, Gohir.D03G039000, Gohir.D01G171800, Gohir.D11G054850, Gohir.D04G043800, Gohir.D11G136250,
Gohir.A13G155800, Gohir.D03G038900, Gohir.D07G230050, Gohir.D07G190700, Gohir.A07G139000, Gohir.D05G385500, Gohir.A08G022200, Gohir.A07G101700, Gohir.A07G062300, Gohir.D07G105800, Gohir.A12G079400, Gohir.D10G247900, Gohir.D01G082500, Gohir.A07G220300, Gohir.D02G020500, Gohir.D01G045800, Gohir.D03G038600, Gohir.A06G020800, Gohir.D06G019018, Gohir.D10G024400, Gohir.A05G313900, Gohir.D05G385600, Gohir.A12G065700, Gohir.D12G173300, Gohir.A13G068000,
Gohir.D12G007350, Gohir.D01G046000, Gohir.A05G005500, Gohir.D12G206600, Gohir.A09G164400, Gohir.D08G032900, Gohir.D02G099900, Gohir.D10G238800, Gohir.A02G136000, Gohir.D10G014900, Gohir.A11G095800, Gohir.A13G058300, Gohir.A07G184000, Gohir.A03G050700, Gohir.A09G182950, Gohir.A10G235500, Gohir.D10G239500, Gohir.D05G033000, Gohir.D07G105250, Gohir.D05G308100, Gohir.D11G212200, Gohir.A10G174833, Gohir.A13G080600, Gohir.A13G224766, Gohir.D08G033000,
Gohir.D13G018900, Gohir.D11G076500, Gohir.D02G137101, Gohir.A01G059650, Gohir.A08G195175, Gohir.A09G211100, Gohir.D04G107500, Gohir.A05G346400, Gohir.D07G105200, Gohir.A12G022800, Gohir.D03G079400, Gohir.D03G038101, Gohir.A02G142100, Gohir.A11G072400, Gohir.A01G130500, Gohir.D07G201700, Gohir.D05G315400, Gohir.A06G031400, Gohir.D11G054900, Gohir.A03G186000, Gohir.D13G240200, Gohir.D10G156045, Gohir.A07G223300, Gohir.D10G239800, Gohir.D02G020300,
Gohir.D06G030600, Gohir.D05G148000, Gohir.D02G163800, Gohir.D08G174400, Gohir.A13G017800, Gohir.D11G233200, Gohir.A07G220200, Gohir.A13G234400, Gohir.A02G084100, Gohir.D01G047100, Gohir.A07G101650, Gohir.D10G032800, Gohir.D13G240000, Gohir.A02G017600, Gohir.A12G065901, Gohir.A12G181400, Gohir.A01G059700, Gohir.A03G017400, Gohir.A03G026300, Gohir.A04G086133, Gohir.A09G055250, Gohir.D04G065700, Gohir.D13G053600, Gohir.D12G110900, Gohir.A06G201100,
Gohir.D10G238900, Gohir.D10G239700, Gohir.D12G066200, Gohir.D12G084700, Gohir.D05G032850, Gohir.A07G107833, Gohir.A09G211300, Gohir.D11G146700, Gohir.D04G129500, Gohir.D12G048000, Gohir.A07G195300, Gohir.A03G112700, Gohir.D07G094150, Gohir.D11G063600, Gohir.A03G185900, Gohir.A01G059600, Gohir.D13G079900, Gohir.A11G051500, Gohir.A05G108700, Gohir.D02G065000, Gohir.A13G068700, Gohir.A13G067800, Gohir.D13G160200, Gohir.A12G252900, Gohir.D04G126100,
Gohir.D05G155900, Gohir.D08G175600, Gohir.D04G107700, Gohir.A10G226700, Gohir.A02G104400, Gohir.A05G075500, Gohir.A07G184700, Gohir.A06G199500, Gohir.D11G308720, Gohir.D02G013500, Gohir.D11G100650, Gohir.A11G229300, Gohir.D12G114600, Gohir.A09G211200, Gohir.D03G038700, Gohir.A05G145600, Gohir.D07G105700, Gohir.A06G064900, Gohir.A04G069500, Gohir.A05G319100, Gohir.D05G385700, Gohir.D04G129600, Gohir.D03G137400, Gohir.D11G145250, Gohir.D10G239000,
Gohir.D03G032100, Gohir.A09G010000, Gohir.D05G108800, Gohir.A10G174866, Gohir.A12G252800, Gohir.A07G101200, Gohir.A13G155900, Gohir.A03G140900, Gohir.D12G184300, Gohir.D05G321300, Gohir.A03G111900, Gohir.A08G077500, Gohir.A13G017900, Gohir.D02G020820, Gohir.D06G197625, Gohir.D02G038600, Gohir.D10G239400, Gohir.D02G206884, Gohir.A03G162700, Gohir.A04G089400, Gohir.D09G140100, Gohir.A10G032000, Gohir.A05G372000, Gohir.D06G197675, Gohir.D13G160700,
Gohir.D12G255401, Gohir.D03G016600, Gohir.D02G019800, Gohir.D05G070500, Gohir.A11G323200, Gohir.D10G238308, Gohir.A03G050500, Gohir.A08G023000, Gohir.D13G063700, Gohir.D08G095200, Gohir.D02G136400, Gohir.D09G204700, Gohir.D05G006266, Gohir.D05G032900, Gohir.A12G049700, Gohir.A11G059500, Gohir.A02G163600, Gohir.D02G064900, Gohir.D11G203700, Gohir.A07G101100, Gohir.D05G302300, Gohir.D12G015800, Gohir.D11G100700, Gohir.A10G227000, Gohir.D07G144100,
Gohir.D09G204600, Gohir.A05G031566, Gohir.D07G230000, Gohir.A02G012800, Gohir.A05G032300, Gohir.A02G142200, Gohir.D07G105900, Gohir.A11G139000, Gohir.A04G069400, Gohir.A05G346500, Gohir.A02G031900, Gohir.D08G096800, Gohir.A10G175000, Gohir.A05G153300, Gohir.D01G133300, Gohir.D02G206900, Gohir.A10G226600, Gohir.D05G070600, Gohir.D01G045900, Gohir.A12G158800, Gohir.A08G155000, Gohir.D01G046100, Gohir.D11G216700, Gohir.D03G116800
